Pinene, camphor and geraniol degradation - Microcystis ichthyoblabe
KEGG pathway micd00907
Organism: Microcystis ichthyoblabe (Prokaryotes > Bacteria > Cyanobacteriota > Microcystis)
Genes are placed on KEGG's reference pathway by orthology. The organism may not use every step.
Only part of this genome's gene assignments is listed here.
Class: Metabolism > Metabolism of terpenoids and polyketides

Reactions
Geraniol => Geranial. Geraniol + NADP+ <=> Geranial + NADPH + H+ (R03581, EC 1.1.1.183). Catalysed by alcohol/geraniol dehydrogenase (NADP+): ahr (ACQY1Y_23400).
Nerol => cis-Citral. Nerol + NADP+ <=> cis-Citral + NADPH + H+ (R08083, EC 1.1.1.183). Catalysed by alcohol/geraniol dehydrogenase (NADP+): ahr.
